2079482.3 (emmamglass/ProbioticsAndWomensHealth): Riboflavin metabolism
Organism: Corynebacterium neomassiliense
10 reactions and 12 genes.
The model file names no subsystems; reactions are grouped by the subsystem or pathway that their identifiers have in BiGG, VMH, KEGG or MetaCyc, so a group may be only a fragment of its pathway.
Gene identifiers with a prefix, such as thef:E1B22_04475, appear to be sequence matches in KEGG and can belong to other species.

reaction | equation | compartment | EC | gene rule | PMID
5-amino-6-(5-phosphoribitylamino)uracil phosphatase | 5-Amino-6--5-phosphoribitylaminouracil + H2O → 4--1-D-Ribitylamino-5-aminouracil + Phosphate | cytosol | 3.1.3.-, 3.1.3.104 | thef:E1B22_04475 or csz:CSSP291_11650 or tes:BW730_15985 | -
5-amino-6-(D-ribitylamino)uracil butanedionetransferase | 3-4-dihydroxy-2-butanone4-phosphate + 4--1-D-Ribitylamino-5-aminouracil → 6-7-Dimethyl-8--1-D-ribityllumazine + 2 H2O + Phosphate + H+ | cytosol | 2.5.1.78 | cva:CVAR_1489 | -
6,7-Dimethyl-8-(1-D-ribityl)lumazine:6,7-dimethyl-8-(1-D-ribityl) | H+ + 2 6-7-Dimethyl-8--1-D-ribityllumazine → Riboflavin + 4--1-D-Ribitylamino-5-aminouracil | cytosol | 2.5.1.9 | cva:CVAR_1491 | -
ATP:riboflavin 5'-phosphotransferase | Riboflavin + ATP ⇌ ADP + FMN | cytosol | 2.7.1.26 | paw:PAZ_c00660 or cva:CVAR_1635 or sbr:SY1_23010 | -
Fmn Hydrolase | H2O + FMN → Phosphate + H+ + Riboflavin | cytosol | 3.1.3.-, 3.1.3.102, 3.1.3.2 | paw:PAZ_c00660 or csz:CSSP291_11650 | -
ATP:FMN adenylyltransferase | ATP + FMN → PPi + FAD | cytosol | 2.7.7.2 | cva:CVAR_1635 or sbr:SY1_23010 | -
5-Amino-6-(5-Phosphoribitylamino)Uracil:Nadp+ 1'-Oxidoreductase | NADP + 5-Amino-6--5-phosphoribitylaminouracil ⇌ NADPH + H+ + 5-Amino-6--5-phosphoribosylaminouracil | cytosol | 1.1.1.193 | rain:Rai3103_16435 or cter:A606_05860 | -
GTP 7,8-8,9-dihydrolase (diphosphate-forming) | 3 H2O + GTP → PPi + Formate + 3 H+ + 2,5-Diamino-6-(5'-phosphoribosylamino)-4-pyrimidineone | cytosol | 3.5.4.25 | arn:CGK93_10245 or cter:A606_05850 | -
2,5-Diamino-6-hydroxy-4-(5-phosphoribosylamino)-pyrimidine 2-aminohydrolase | 2,5-Diamino-6-(5'-phosphoribosylamino)-4-pyrimidineone + H2O + H+ → 5-Amino-6--5-phosphoribosylaminouracil + NH3 | cytosol | 3.5.4.26 | rain:Rai3103_16435 or cter:A606_05860 | -
3,4-Dihydroxy-2-butanone 4-phosphate synthase | D-Ribulose5-phosphate → Formate + H+ + 3-4-dihydroxy-2-butanone4-phosphate | cytosol | 4.1.99.12 | cter:A606_05850 | -

Genes: thef:E1B22_04475, csz:CSSP291_11650, tes:BW730_15985, rain:Rai3103_16435, cter:A606_05860, paw:PAZ_c00660, cva:CVAR_1635, sbr:SY1_23010, cva:CVAR_1489, cva:CVAR_1491, arn:CGK93_10245, cter:A606_05850